Organism: Flammeovirga agarivorans. Proteins placed by automatic annotation (unreviewed entries).

Sub-pathway: pyridoxal 5'-phosphate from pyridoxine 5'-phosphate
Step 1 of 1: pyridoxal 5'-phosphate synthase (EC 1.4.3.5). Genes: pdxH (HGP29_07010, A0A7X8XV75)
  pyridoxine 5'-phosphate + O2 = pyridoxal 5'-phosphate + H2O2 [RHEA:15149]
  pyridoxamine 5'-phosphate + O2 + H2O = pyridoxal 5'-phosphate + H2O2 + NH4(+) [RHEA:15817]

Pathway: pyridoxal 5'-phosphate salvage (cofactor metabolism) in Flammeovirga agarivorans.
